S-adenosyl-L-methionine biosynthesis in Mycolicibacterium frederiksbergense

Class: Amino-acid biosynthesis. Proteins placed by automatic annotation (unreviewed entries).

Sub-pathway: S-adenosyl-L-methionine from L-methionine
Step 1 of 1: methionine adenosyltransferase (EC 2.5.1.6). Genes: metK (EXE63_30920, A0A6H0SE06)
  L-methionine + ATP + H2O = S-adenosyl-L-methionine + phosphate + diphosphate [RHEA:21080]
